A KEGG organism pathway
Organism: Actinoplanes oblitus (Prokaryotes > Bacteria > Actinomycetota > Actinoplanes)
Derived from the reference map by orthology, which does not show that the pathway is active here.
Only part of this genome's gene assignments is listed here.

## Genes
* ACTOB_008263: flagellar hook capping FlgD N-terminal domain-containing protein [K02389]
* flgF (ACTOB_008262): flagellar hook protein FlgE [K02390]
* flgK (ACTOB_008233): flagellar hook-associated protein 1 [K02396]
* ACTOB_006951: sigma-70 family RNA polymerase sigma factor [K02405]
* fliD (ACTOB_008236): flagellar hook-associated protein 2 [K02407]
* fliE (ACTOB_008241): flagellar hook-basal body complex protein FliE [K02408]
* fliF (ACTOB_008242): flagellar M-ring protein FliF [K02409]
* fliG (ACTOB_008243): flagellar motor switch protein FliG [K02410]
* ACTOB_008245: FliI/YscN family ATPase [K02412; EC 7.4.2.8]
* fliN (ACTOB_008256): flagellar motor switch protein FliN [K02417]
* fliP (ACTOB_008254): flagellar biosynthesis protein FliP [K02419]
* fliQ (ACTOB_000215): flagellar biosynthesis protein FliQ [K02420]
* fliQ (ACTOB_003179): flagellar biosynthesis protein FliQ [K02420]
* fliS (ACTOB_008237): flagellar secretion chaperone FliS [K02422]
* ACTOB_008260: flagellar motor protein [K02556]

This pathway is Flagellar assembly - Actinoplanes oblitus.
KEGG pathway aou02040
Class: Cellular Processes > Cell motility
